L-methionine biosynthesis via de novo pathway in Roseicyclus mahoneyensis

Class: Amino-acid biosynthesis. Proteins placed by automatic annotation (unreviewed entries).

Sub-pathway: L-homocysteine from O-succinyl-L-homoserine
Step 1 of 1. Genes: metZ (C7455_101106, A0A316GLP0)
  O-succinyl-L-homoserine + hydrogen sulfide = L-homocysteine + succinate [RHEA:27826]

Sub-pathway: L-homoserine from L-aspartate
Step 1 of 3: aspartate kinase (EC 2.7.2.4). Genes: C7455_11822 (A0A316G312)
  L-aspartate + ATP = 4-phospho-L-aspartate + ADP [RHEA:23776]
Step 2 of 3: aspartate-semialdehyde dehydrogenase (EC 1.2.1.11). Genes: asd (C7455_106116, A0A316GFV5)
  L-aspartate 4-semialdehyde + phosphate + NADP(+) = 4-phospho-L-aspartate + NADPH + H(+) [RHEA:24284]

Sub-pathway: O-acetyl-L-homoserine from L-homoserine
Step 1 of 1: homoserine O-acetyltransferase (EC 2.3.1.31). Genes: metAA (C7455_101585, A0A316GN09)
  L-homoserine + acetyl-CoA = O-acetyl-L-homoserine + CoA [RHEA:13701]

Not placed at a step:
Other members. Genes: C7455_11439 (A0A316G6M0)
